Methylamine degradation in Pacificimonas flava

Class: One-carbon metabolism. Proteins placed by automatic annotation (unreviewed entries).

Sub-pathway: formaldehyde from methylamine
Step 1 of 1: methylamine dehydrogenase (amicyanin) (EC 1.4.9.1). Genes: B5C34_15560 (A0A219B0R5)
  2 oxidized [amicyanin] + methylamine + H2O = 2 reduced [amicyanin] + formaldehyde + NH4(+) + 2 H(+) [RHEA:30207]

Not placed at a step:
Other members. Genes: C725_2972 (M2U1D7), B5C34_15550 (A0A219B279)
